Cysteine biosynthesis in Thermocaproicibacter melissae MDTJ8

Genome GCF_024498295.1 (Clostridia); 2 of 8 orthologous groups present.

- CysE, Serine acetyltransferase (COG1045; EC 2.3.1.30): NOG13_RS06715 (WP_283109803.1, 192 aa), NOG13_RS07330 (WP_283109920.1, 218 aa)
  L-serine + acetyl-CoA = O-acetyl-L-serine + CoA
- CysK, Cysteine synthase (COG0031; EC 2.5.1.47): NOG13_RS01230 (WP_283110504.1, 309 aa)
  O-acetyl-L-serine + hydrogen sulfide = L-cysteine + acetate
Not found in this genome: CysN (COG2895), MET3 (COG2046), CysC (COG0529), CysH (COG0175), CysJ (COG0369), CysI (COG0155)
